2-deoxy-D-ribose 1-phosphate degradation in Corynebacterium oculi

Class: Carbohydrate degradation. Proteins placed by automatic annotation (unreviewed entries).

Sub-pathway: D-glyceraldehyde 3-phosphate and acetaldehyde from 2-deoxy-alpha-D-ribose 1-phosphate
Step 2 of 2: deoxyribose-phosphate aldolase (EC 4.1.2.4). Genes: deoC (Cocul_00445, A0A0Q0UF42)
  2-deoxy-D-ribose 5-phosphate = D-glyceraldehyde 3-phosphate + acetaldehyde [RHEA:12821]
